Purine and Pyrimidine Biosynthesis in Mycobacterium peregrinum CSUR P2098
Subsystem of EMBL GEMs Mycobacterium peregrinum CSUR P2098, a genome-scale metabolic model of Mycobacterium peregrinum CSUR P2098. It holds 21 reactions and 24 genes.
The model file names no subsystems; reactions are grouped by the subsystem or pathway that their identifiers have in BiGG, VMH, KEGG or MetaCyc, so a group may be only a fragment of its pathway.

- L-Aspartate + GTP + IMP => N6-(1,2-Dicarboxyethyl)-AMP + GDP + 2 H+ + Phosphate in the cytosol. Adenylosuccinate synthase (EC 6.3.4.4), encoded by WP_055110663.1.
- N6-(1,2-Dicarboxyethyl)-AMP <=> AMP + Fumarate in the cytosol. Adenylsuccinate lyase (EC 4.3.2.2), encoded by WP_043367616.1.
- (S)-2-[5-Amino-1-(5-phospho-D-ribosyl)imidazole-4-carboxamido]succinate <=> 5-Amino-1-(5-Phospho-D-ribosyl)imidazole-4-carboxamide + Fumarate in the cytosol. Adenylosuccinate lyase (EC 4.3.2.2), encoded by WP_043367616.1.
- 10-Formyltetrahydrofolate + 5-Amino-1-(5-Phospho-D-ribosyl)imidazole-4-carboxamide <=> 5-Formamido-1-(5-phospho-D-ribosyl)imidazole-4-carboxamide + 5,6,7,8-Tetrahydrofolate in the cytosol. Phosphoribosylaminoimidazolecarboxamide formyltransferase (EC 2.1.2.3), encoded by WP_055117222.1.
- H2O + IMP <=> 5-Formamido-1-(5-phospho-D-ribosyl)imidazole-4-carboxamide in the cytosol. IMP cyclohydrolase (EC 3.5.4.10), encoded by WP_055117222.1.
- 10-Formyltetrahydrofolate + N1-(5-Phospho-D-ribosyl)glycinamide <=> N2-Formyl-N1-(5-phospho-D-ribosyl)glycinamide + H+ + 5,6,7,8-Tetrahydrofolate in the cytosol. Phosphoribosylglycinamide formyltransferase (EC 2.1.2.2), encoded by WP_055110655.1 or WP_055120679.1.
- ATP + N2-Formyl-N1-(5-phospho-D-ribosyl)glycinamide + L-Glutamine + H2O => ADP + 2-(Formamido)-N1-(5-phospho-D-ribosyl)acetamidine + L-Glutamate + H+ + Phosphate in the cytosol. Phosphoribosylformylglycinamidine synthase (EC 6.3.5.3), encoded by WP_019346115.1 and WP_055120734.1.
- ATP + 2-(Formamido)-N1-(5-phospho-D-ribosyl)acetamidine => ADP + 5-amino-1-(5-phospho-D-ribosyl)imidazole + 2 H+ + Phosphate in the cytosol. Phosphoribosylaminoimidazole synthase (EC 6.3.3.1), encoded by WP_055117713.1.
- L-Aspartate + Carbamoyl phosphate => N-Carbamoyl-L-aspartate + H+ + Phosphate in the cytosol. Aspartate carbamoyltransferase (EC 2.1.3.2), encoded by WP_055113602.1.
- (S)-Dihydroorotate + H2O <=> N-Carbamoyl-L-aspartate + H+ in the cytosol. Dihydroorotase (EC 3.5.2.3), encoded by WP_055113604.1.
- ATP + L-Glutamine + H2O + UTP => ADP + CTP + L-Glutamate + 2 H+ + Phosphate in the cytosol. CTP synthase (glutamine) (EC 6.3.4.2), encoded by WP_055120276.1.
- (S)-Dihydroorotate + Ubiquinone-8 => Orotate + Ubiquinol-8 in the cytosol. Dihydoorotic acid dehydrogenase (quinone8), encoded by WP_055114956.1.
- Orotidine 5'-phosphate + Diphosphate <=> Orotate + 5-Phospho-alpha-D-ribose 1-diphosphate in the cytosol. Orotate phosphoribosyltransferase (EC 2.4.2.10), encoded by WP_055118848.1.
- L-Glutamine + H2O + 5-Phospho-alpha-D-ribose 1-diphosphate => L-Glutamate + Diphosphate + 5-Phospho-beta-D-ribosylamine in the cytosol. Glutamine phosphoribosyldiphosphate amidotransferase (EC 2.4.2.14), encoded by WP_055113890.1 or WP_055117716.1.
- ATP + Glycine + 5-Phospho-beta-D-ribosylamine <=> ADP + N1-(5-Phospho-D-ribosyl)glycinamide + H+ + Phosphate in the cytosol. Phosphoribosylglycinamide synthase (EC 6.3.4.13), encoded by WP_047038976.1.
- (S)-Dihydroorotate + Menaquinone 8 => Menaquinol 8 + Orotate in the cytosol. Dihydroorotic acid (menaquinone-8), encoded by WP_055114956.1.
- H2O + IMP + NAD+ => H+ + NADH + Xanthosine 5'-phosphate in the cytosol. IMP dehydrogenase (EC 1.1.1.205), encoded by WP_055114109.1 or (WP_055109735.1 and guaB and WP_055114531.1).
- ATP + Ammonium + Xanthosine 5'-phosphate => AMP + GMP + 2 H+ + Diphosphate in the cytosol. GMP synthase (EC 6.3.5.2), encoded by WP_055120332.1.
- ATP + L-Glutamine + H2O + Xanthosine 5'-phosphate => AMP + L-Glutamate + GMP + 2 H+ + Diphosphate in the cytosol. GMP synthase (EC 6.3.5.2), encoded by WP_055109714.1 or WP_055120332.1.
- H+ + Orotidine 5'-phosphate => CO2 + UMP in the cytosol. Orotidine-5'-phosphate decarboxylase (EC 4.1.1.23), encoded by WP_055113610.1.
- 5-amino-1-(5-phospho-D-ribosyl)imidazole-4-carboxylate + L-Aspartate + ATP => (S)-2-[5-Amino-1-(5-phospho-D-ribosyl)imidazole-4-carboxamido]succinate + ADP + H+ + Phosphate in the cytosol. Phosphoribosylaminoimidazolesuccinocarboxamide synthase (EC 6.3.2.6), encoded by WP_055117744.1.